Nucleotide Salvage Pathway in Clostridium cellulosi
Subsystem of EMBL GEMs Clostridium cellulosi, a genome-scale metabolic model of Clostridium cellulosi. It holds 85 reactions and 33 genes.
The model file names no subsystems; reactions are grouped by the subsystem or pathway that their identifiers have in BiGG, VMH, KEGG or MetaCyc, so a group may be only a fragment of its pathway.

1. Adenosine deaminase, EC 3.5.4.4
   Adenosine + H+ + H2O => Inosine + Ammonium  (cytosol)
   Genes: WP_045085448.1

2. Purine-nucleoside phosphorylase (Inosine), EC 2.4.2.15
   Inosine + Phosphate <=> Hypoxanthine + Alpha-D-Ribose 1-phosphate  (cytosol)
   Genes: WP_045085978.1

3. Hypoxanthine phosphoribosyltransferase (Hypoxanthine), EC 2.4.2.8
   Hypoxanthine + 5-Phospho-alpha-D-ribose 1-diphosphate => IMP + Diphosphate  (cytosol)
   Genes: WP_034838987.1

4. Purine-nucleoside phosphorylase (Deoxyinosine), EC 2.4.2.4
   Deoxyinosine + Phosphate <=> 2-Deoxy-D-ribose 1-phosphate + Hypoxanthine  (cytosol)
   Genes: WP_045085978.1

5. Deoxyuridine phosphorylase, EC 2.4.2.4
   Deoxyuridine + Phosphate <=> 2-Deoxy-D-ribose 1-phosphate + Uracil  (cytosol)
   Genes: WP_045085978.1

6. Purine-nucleoside phosphorylase (Deoxyadenosine), EC 2.4.2.1
   Deoxyadenosine + Phosphate <=> 2-Deoxy-D-ribose 1-phosphate + Adenine  (cytosol)
   Genes: WP_045085978.1

7. Purine-nucleoside phosphorylase (Deoxyguanosine), EC 2.4.2.4
   Deoxyguanosine + Phosphate <=> 2-Deoxy-D-ribose 1-phosphate + Guanine  (cytosol)
   Genes: WP_045085978.1

8. Guanine phosphoribosyltransferase, EC 2.4.2.8
   Guanine + 5-Phospho-alpha-D-ribose 1-diphosphate => GMP + Diphosphate  (cytosol)
   Genes: WP_034838987.1 or WP_045085294.1

9. Guanylate kinase (GMP:ATP), EC 2.7.4.8
   ATP + GMP <=> ADP + GDP  (cytosol)
   Genes: WP_034835702.1 or WP_045085585.1

10. Purine-nucleoside phosphorylase (Guanosine), EC 2.4.2.15
   Guanosine + Phosphate <=> Guanine + Alpha-D-Ribose 1-phosphate  (cytosol)
   Genes: WP_045085978.1

11. Purine-nucleoside phosphorylase (Adenosine), EC 2.4.2.1
   Adenosine + Phosphate <=> Adenine + Alpha-D-Ribose 1-phosphate  (cytosol)
   Genes: WP_045085978.1

12. Adenine phosphoribosyltransferase, EC 2.4.2.8
   Adenine + 5-Phospho-alpha-D-ribose 1-diphosphate => AMP + Diphosphate  (cytosol)
   Genes: WP_045085294.1

13. Purine-nucleoside phosphorylase (Xanthosine), EC 2.4.2.1
   Phosphate + Xanthosine <=> Alpha-D-Ribose 1-phosphate + Xanthine  (cytosol)
   Genes: WP_045085978.1

14. Pyrimidine-nucleoside phosphorylase (uracil), EC 2.4.2.3
   Phosphate + Uridine <=> Alpha-D-Ribose 1-phosphate + Uracil  (cytosol)
   Genes: WP_034837073.1

15. Uracil phosphoribosyltransferase, EC 2.4.2.9
   5-Phospho-alpha-D-ribose 1-diphosphate + Uracil => Diphosphate + UMP  (cytosol)
   Genes: WP_034837137.1 or WP_045085463.1

16. 5'-nucleotidase (UMP), EC 3.1.3.5
   H2O + UMP => Phosphate + Uridine  (cytosol)
   Genes: WP_034837250.1

17. Uridine kinase  ATPUridine, EC 2.7.1.48
   ATP + Uridine => ADP + H+ + UMP  (cytosol)
   Genes: WP_051492507.1

18. UMP kinase, EC 2.7.4.4
   ATP + UMP <=> ADP + UDP  (cytosol)
   Genes: WP_034835873.1 or WP_034837745.1

19. Uridine kinase (GTP:Uridine), EC 2.7.1.48
   GTP + Uridine => GDP + H+ + UMP  (cytosol)
   Genes: WP_051492507.1

20. Adenylate kinase, EC 2.7.4.3
   AMP + ATP <=> 2 ADP  (cytosol)
   Genes: WP_034841260.1

21. Adentylate kinase (GTP), EC 2.7.4.4
   AMP + GTP <=> ADP + GDP  (cytosol)
   Genes: WP_034835702.1 or WP_034841260.1

22. Adenylate cyclase, EC 4.6.1.1
   ATP => CAMP + Diphosphate  (cytosol)

23. 3',5'-cyclic-nucleotide phosphodiesterase, EC 3.1.4.53
   CAMP + H2O => AMP + H+  (cytosol)
   Genes: WP_034836760.1

24. Adenosine kinase, EC 2.7.1.74
   Adenosine + ATP => ADP + AMP + H+  (cytosol)
   Genes: WP_034841260.1

25. Ap4A synthetase, EC 2.7.7
   2 ATP + H+ => P1,P4-Bis(5'-adenosyl) tetraphosphate + Diphosphate  (cytosol)
   Genes: WP_034841062.1

26. Ap4A hydrolase, EC 3.6.1.41
   P1,P4-Bis(5'-adenosyl) tetraphosphate + H2O => 2 ADP + 2 H+  (cytosol)

27. ATP amine hydrolysis (spontaneous), EC 3.5.4.18
   ATP + H+ + H2O => ITP + Ammonium  (cytosol)
   Genes: none (spontaneous)

28. Adentylate kinase (ITP)
   AMP + ITP <=> ADP + IDP  (cytosol)
   Genes: WP_034841260.1

29. Nucleoside-triphosphatase (ITP), EC 3.6.1.5
   H2O + ITP => H+ + IDP + Phosphate  (cytosol)
   Genes: WP_045085996.1

30. Nucleoside triphosphate pyrophosphorylase (itp), EC 3.6.1.8
   H2O + ITP => H+ + IMP + Diphosphate  (cytosol)
   Genes: WP_034840236.1 or WP_045085148.1

31. Cytidine deaminase, EC 3.5.4.5
   Cytidine + H+ + H2O => Ammonium + Uridine  (cytosol)
   Genes: WP_084228608.1

32. Cytidine kinase (GTP), EC 2.7.1.48
   Cytidine + GTP => CMP + GDP + H+  (cytosol)
   Genes: WP_051492507.1

33. Cytidylate kinase (CMP), EC 2.7.4.25
   ATP + CMP <=> ADP + CDP  (cytosol)
   Genes: WP_034835873.1

34. Nucleoside-diphosphate kinase (ATP:CDP), EC 2.7.4.6
   ATP + CDP <=> ADP + CTP  (cytosol)
   Genes: WP_034837723.1 or WP_034841260.1

35. Nucleoside-triphosphatase (CTP), EC 3.6.1.5
   CTP + H2O => CDP + H+ + Phosphate  (cytosol)
   Genes: WP_045085996.1

36. Ribonucleoside-diphosphate reductase (CDP), EC 1.17.4.1
   CDP + Reduced thioredoxin => DCDP + H2O + Oxidized thioredoxin  (cytosol)
   Genes: WP_045085736.1 or WP_084228596.1

37. Cytidylate kinase (dCMP), EC 2.7.4.25
   ATP + DCMP <=> ADP + DCDP  (cytosol)
   Genes: WP_034835873.1

38. Nucleoside-diphosphate kinase (ATP:dCDP), EC 2.7.4.6
   ATP + DCDP <=> ADP + DCTP  (cytosol)
   Genes: WP_034837723.1 or WP_034841260.1

39. Nucleoside triphosphate pyrophosphorylase (dctp), EC 3.6.1.65
   DCTP + H2O => DCMP + H+ + Diphosphate  (cytosol)
   Genes: WP_045085148.1

40. 5'-nucleotidase (dCMP), EC 3.1.3.89
   DCMP + H2O => Deoxycytidine + Phosphate  (cytosol)
   Genes: WP_034841028.1

41. Deoxycytidine deaminase, EC 3.5.4.5
   Deoxycytidine + H+ + H2O => Deoxyuridine + Ammonium  (cytosol)
   Genes: WP_084228608.1

42. Deoxyuridine kinase (ATP:Deoxyuridine), EC 2.7.1.21
   ATP + Deoxyuridine => ADP + DUMP + H+  (cytosol)

43. 5'-nucleotidase (dUMP), EC 3.1.3.89
   DUMP + H2O => Deoxyuridine + Phosphate  (cytosol)
   Genes: WP_034837250.1 or WP_034841028.1

44. Thymidylate synthase, EC 2.1.1.45
   DUMP + 5,10-Methylenetetrahydrofolate => 7,8-Dihydrofolate + DTMP  (cytosol)
   Genes: WP_045085472.1

45. DTMP kinase, EC 2.7.4.9
   ATP + DTMP <=> ADP + DTDP  (cytosol)

46. Nucleoside-diphosphate kinase (ATP:dTDP), EC 2.7.4.6
   ATP + DTDP <=> ADP + DTTP  (cytosol)
   Genes: WP_034837723.1 or WP_034841260.1

47. Nucleoside triphosphate pyrophosphorylase (dttp), EC 3.6.1.19
   DTTP + H2O => DTMP + H+ + Diphosphate  (cytosol)
   Genes: WP_045085148.1

48. 5'-nucleotidase (dTMP), EC 3.1.3.89
   DTMP + H2O => Phosphate + Thymidine  (cytosol)
   Genes: WP_034837250.1 or WP_034841028.1

49. Thymidine kinase (ATP:thymidine), EC 2.7.1.21
   ATP + Thymidine => ADP + DTMP + H+  (cytosol)

50. Uridylate kinase (dUMP), EC 2.7.4.9
   ATP + DUMP <=> ADP + DUDP  (cytosol)
   Genes: WP_034835873.1 or WP_034837745.1

51. Nucleoside-diphosphate kinase (ATP:dUDP), EC 2.7.4.6
   ATP + DUDP <=> ADP + DUTP  (cytosol)
   Genes: WP_034837723.1 or WP_034841260.1

52. DUTP diphosphatase, EC 3.6.1.23
   DUTP + H2O => DUMP + H+ + Diphosphate  (cytosol)
   Genes: WP_034838062.1

53. Nucleoside triphosphate pyrophosphorylase (ctp), EC 3.6.1.8
   CTP + H2O => CMP + H+ + Diphosphate  (cytosol)
   Genes: WP_045085148.1

54. Ribonucleoside triphosphate reductase  CTP, EC 1.17.4.2
   CTP + Reduced thioredoxin => DCTP + H2O + Oxidized thioredoxin  (cytosol)
   Genes: WP_045085443.1

55. Diguanylate cyclase
   2 GTP => 2 Diphosphate + Cyclic diguanosine monophosphate  (cytosol)
   Genes: WP_034839264.1 or WP_045085615.1 or WP_051492470.1

56. GTP amine hydrolysis (spontaneous)
   GTP + H+ + H2O => Ammonium + XTP  (cytosol)
   Genes: none (spontaneous)

57. Nucleoside triphosphate pyrophosphorylase (xtp), EC 3.6.1.66
   H2O + XTP => H+ + Diphosphate + Xanthosine 5'-phosphate  (cytosol)
   Genes: WP_034840236.1

58. Linear diguanylate phosphodiesterase
   H2O + 5-Phosphoguanylyl(3->5)guanosine => 2 GMP + H+  (cytosol)

59. Nucleoside-diphosphate kinase (ATP:GDP), EC 2.7.4.6
   ATP + GDP <=> ADP + GTP  (cytosol)
   Genes: WP_034837723.1 or WP_034841260.1

60. Nucleoside-diphosphate kinase (ATP:UDP), EC 2.7.4.6
   ATP + UDP <=> ADP + UTP  (cytosol)
   Genes: WP_034837723.1 or WP_034841260.1

61. Nucleoside triphosphate pyrophosphorylase (utp), EC 3.6.1.8
   H2O + UTP => H+ + Diphosphate + UMP  (cytosol)
   Genes: WP_045085148.1

62. Ribonucleoside triphosphate reductase  UTP, EC 1.17.4.2
   Reduced thioredoxin + UTP => DUTP + H2O + Oxidized thioredoxin  (cytosol)
   Genes: WP_045085443.1

63. Nicotinate-nucleotide adenylyltransferase, EC 2.7.7.18
   ATP + H+ + Nicotinate D-ribonucleotide <=> Deamino-NAD+ + Diphosphate  (cytosol)
   Genes: WP_034840232.1

64. Nucleoside-triphosphatase (GTP), EC 3.6.5.6
   GTP + H2O => GDP + H+ + Phosphate  (cytosol)
   Genes: WP_045085996.1

65. Nucleoside triphosphate pyrophosphorylase (gtp), EC 3.6.1.8
   GTP + H2O => GMP + H+ + Diphosphate  (cytosol)
   Genes: WP_045085148.1

66. Nucleoside triphosphate pyrophosphorylase (atp), EC 3.6.1.8
   ATP + H2O => AMP + H+ + Diphosphate  (cytosol)
   Genes: WP_045085148.1

67. Ribonucleoside-diphosphate reductase (ADP), EC 1.17.4.1
   ADP + Reduced thioredoxin => DADP + H2O + Oxidized thioredoxin  (cytosol)
   Genes: WP_045085736.1 or WP_084228596.1

68. Deoxyadenylate kinase, EC 2.7.4.3
   ATP + DAMP <=> ADP + DADP  (cytosol)
   Genes: WP_034835613.1 or WP_034841260.1

69. Nucleoside-diphosphate kinase (ATP:dADP), EC 2.7.4.6
   ATP + DADP <=> ADP + DATP  (cytosol)
   Genes: WP_034837723.1 or WP_034841260.1

70. DATP amine hydrolysis (spontaneous)
   DATP + H+ + H2O => DITP + Ammonium  (cytosol)
   Genes: none (spontaneous)

71. Nucleoside triphosphate pyrophosphorylase (ditp), EC 3.6.1.66
   DITP + H2O => DIMP + H+ + Diphosphate  (cytosol)
   Genes: WP_034840236.1 or WP_045085148.1

72. 5'-nucleotidase (dIMP)
   DIMP + H2O => Deoxyinosine + Phosphate  (cytosol)
   Genes: WP_034841028.1

73. Nucleoside triphosphate pyrophosphorylase (datp), EC 3.6.1.19
   DATP + H2O => DAMP + H+ + Diphosphate  (cytosol)
   Genes: WP_045085148.1

74. 5'-nucleotidase (dAMP), EC 3.1.3.89
   DAMP + H2O => Deoxyadenosine + Phosphate  (cytosol)
   Genes: WP_034841028.1

75. Deoxyadenosine deaminase, EC 3.5.4.4
   Deoxyadenosine + H+ + H2O => Deoxyinosine + Ammonium  (cytosol)
   Genes: WP_045085448.1

76. Ribonucleoside-diphosphate reductase (GDP), EC 1.17.4.1
   GDP + Reduced thioredoxin => DGDP + H2O + Oxidized thioredoxin  (cytosol)
   Genes: WP_045085736.1 or WP_084228596.1

77. Deoxyguanylate kinase (dGMP:ATP), EC 2.7.4.8
   ATP + DGMP <=> ADP + DGDP  (cytosol)
   Genes: WP_034835702.1 or WP_045085585.1

78. Nucleoside-diphosphate kinase (ATP:dGDP), EC 2.7.4.6
   ATP + DGDP <=> ADP + DGTP  (cytosol)
   Genes: WP_034837723.1 or WP_034841260.1

79. Nucleoside triphosphate pyrophosphorylase (dgtp), EC 3.6.1.19
   DGTP + H2O => DGMP + H+ + Diphosphate  (cytosol)
   Genes: WP_045085148.1

80. 5'-nucleotidase (dGMP), EC 3.1.3.89
   DGMP + H2O => Deoxyguanosine + Phosphate  (cytosol)
   Genes: WP_034841028.1

81. Nucleoside triphosphate tripolyhydrolase, EC 3.1.5.1
   DGTP + H2O => Deoxyguanosine + Inorganic triphosphate  (cytosol)
   Genes: WP_045086011.1

82. Ribonucleoside-diphosphate reductase (UDP), EC 1.17.4.1
   Reduced thioredoxin + UDP => DUDP + H2O + Oxidized thioredoxin  (cytosol)
   Genes: WP_045085736.1 or WP_084228596.1

83. Ribonucleoside triphosphate reductase  ATP, EC 1.17.4.2
   ATP + Reduced thioredoxin => DATP + H2O + Oxidized thioredoxin  (cytosol)
   Genes: WP_045085443.1

84. Ribonucleoside triphosphate reductase  GTP, EC 1.17.4.2
   GTP + Reduced thioredoxin => DGTP + H2O + Oxidized thioredoxin  (cytosol)
   Genes: WP_045085443.1

85. Xanthosine hydrolase, EC 3.2.2.1
   H2O + Xanthosine => D-Ribose + Xanthine  (cytosol)